Pathway: Lipopolysaccharide biosynthesis - Hydrogenimonas cancrithermarum
KEGG pathway hcj00540
Organism: Hydrogenimonas cancrithermarum (Prokaryotes > Bacteria > Campylobacterota > Hydrogenimonas)
The steps and any description are KEGG's general ones. This genome's genes are matched to them by orthology.
Class: Metabolism > Glycan biosynthesis and metabolism

Lipopolysaccharide (LPS) is the major component of the outer membrane of Gram-negative bacteria consisting of three domains: a hydrophobic anchor called lipid A, a non-repeating core oligosaccharide (OS) and a repetitive glycan polymer called O-antigen or O-polysaccharide (O-PS). The enzymes for the biosynthesis of lipid A are well conserved among Gram-negative bacterial species. The core OS connecting lipid A with O-antigen is divided into inner and outer parts. Five core types, K-12 and R1-R4, are identified in Escherichia coli, with the common inner part composed of Kdo (ketodeoxyoctulosonic acid) and Hep (heptose) residues and the outer part made of various sugar residues. O-antigen is the most variable part used for serotyping of pathogenic Escherichia coli, where about 170 types are known. All three domains are involved in toxicity, pathogenicity, antimicrobial resistance and other activities.

KDO2-lipid A biosynthesis, Raetz pathway, LpxL-LpxM type (module M00060, partly present):
Step 1: UDP-N-acetyl-alpha-D-glucosamine => UDP-3-O-(3-hydroxytetradecanoyl)-N-acetylglucosamine. (3R)-3-Hydroxytetradecanoyl-[acyl-carrier protein] + UDP-N-acetyl-alpha-D-glucosamine <=> Acyl-carrier protein + UDP-3-O-(3-hydroxytetradecanoyl)-N-acetylglucosamine (R04567, EC 2.3.1.129). Catalysed by UDP-N-acetylglucosamine acyltransferase: lpxA (HCR_20670).
Step 2: UDP-3-O-(3-hydroxytetradecanoyl)-N-acetylglucosamine => UDP-3-O-(3-hydroxytetradecanoyl)-D-glucosamine. UDP-3-O-(3-hydroxytetradecanoyl)-N-acetylglucosamine + H2O <=> UDP-3-O-(3-hydroxytetradecanoyl)-D-glucosamine + Acetate (R04587, EC 3.5.1.108). Catalysed by UDP-3-O-[3-hydroxymyristoyl] N-acetylglucosamine deacetylase: lpxC (HCR_08620).
Step 3: UDP-3-O-(3-hydroxytetradecanoyl)-D-glucosamine => UDP-2,3-bis(3-hydroxytetradecanoyl)glucosamine. UDP-3-O-(3-hydroxytetradecanoyl)-D-glucosamine + (3R)-3-Hydroxytetradecanoyl-[acyl-carrier protein] <=> UDP-2,3-bis(3-hydroxytetradecanoyl)glucosamine + Acyl-carrier protein (R04550, EC 2.3.1.191). Catalysed by UDP-3-O-[3-hydroxymyristoyl] glucosamine N-acyltransferase: lpxD (HCR_05090).
Step 4: UDP-2,3-bis(3-hydroxytetradecanoyl)glucosamine => Lipid X. UDP-2,3-bis(3-hydroxytetradecanoyl)glucosamine + H2O <=> UMP + Lipid X (R04549, EC 3.6.1.54). Catalysed by UDP-2,3-diacylglucosamine hydrolase: HCR_19070.
Step 5: UDP-2,3-bis(3-hydroxytetradecanoyl)glucosamine + Lipid X => Lipid A disaccharide. UDP-2,3-bis(3-hydroxytetradecanoyl)glucosamine + Lipid X <=> UDP + Lipid A disaccharide (R04606, EC 2.4.1.182). Catalysed by lipid-A-disaccharide synthase: lpxB (HCR_19040).
Step 6: Lipid A disaccharide => 2,3,2'3'-Tetrakis(3-hydroxytetradecanoyl)-D-glucosaminyl-1,6-beta-D-glucosamine 1,4'-bisphosphate. ATP + Lipid A disaccharide <=> ADP + 2,3,2'3'-Tetrakis(3-hydroxytetradecanoyl)-D-glucosaminyl-1,6-beta-D-glucosamine 1,4'-bisphosphate (R04657, EC 2.7.1.130). Catalysed by tetraacyldisaccharide 4'-kinase: lpxK (HCR_04450).
Step 7: 2,3,2'3'-Tetrakis(3-hydroxytetradecanoyl)-D-glucosaminyl-1,6-beta-D-glucosamine 1,4'-bisphosphate => 3-Deoxy-D-manno-octulosonyl-lipid IV(A). 2,3,2'3'-Tetrakis(3-hydroxytetradecanoyl)-D-glucosaminyl-1,6-beta-D-glucosamine 1,4'-bisphosphate + CMP-3-deoxy-D-manno-octulosonate <=> 3-Deoxy-D-manno-octulosonyl-lipid IV(A) + CMP (R04658, EC 2.4.99.12). Catalysed by 3-deoxy-D-manno-octulosonic-acid transferase: kdtA (HCR_16670).
Step 8: 3-Deoxy-D-manno-octulosonyl-lipid IV(A) => KDO2-lipid IVA. 3-Deoxy-D-manno-octulosonyl-lipid IV(A) + CMP-3-deoxy-D-manno-octulosonate <=> KDO2-lipid IVA + CMP (R05074, EC 2.4.99.13). Catalysed by 3-deoxy-D-manno-octulosonic-acid transferase: kdtA.
Step 9: KDO2-lipid IVA => Lauroyl-KDO2-lipid IV(A). Dodecanoyl-[acyl-carrier protein] + KDO2-lipid IVA <=> Lauroyl-KDO2-lipid IV(A) + Acyl-carrier protein (R05146, EC 2.3.1.241). Catalysed by Kdo2-lipid IVA lauroyltransferase/acyltransferase: htrB (HCR_17590).
Step 10: Lauroyl-KDO2-lipid IV(A) => KDO2-lipid A. Reaction R05075. No gene is listed for this step.

Further reactions:
D-Arabinose 5-phosphate => 3-Deoxy-D-manno-octulosonate 8-phosphate. 3-Deoxy-D-manno-octulosonate 8-phosphate + Orthophosphate <=> Phosphoenolpyruvate + D-Arabinose 5-phosphate + H2O (R03254, EC 2.5.1.55). Catalysed by 2-dehydro-3-deoxyphosphooctonate aldolase (KDO 8-P synthase): kdsA (HCR_18040).
3-Deoxy-D-manno-octulosonate 8-phosphate => 3-Deoxy-D-manno-octulosonate. 3-Deoxy-D-manno-octulosonate 8-phosphate + H2O <=> 3-Deoxy-D-manno-octulosonate + Orthophosphate (R03350, EC 3.1.3.45). Catalysed by 3-deoxy-D-manno-octulosonate 8-phosphate phosphatase (KDO 8-P phosphatase): HCR_22270.
3-Deoxy-D-manno-octulosonate => CMP-3-deoxy-D-manno-octulosonate. CTP + 3-Deoxy-D-manno-octulosonate <=> Diphosphate + CMP-3-deoxy-D-manno-octulosonate (R03351, EC 2.7.7.38). Catalysed by 3-deoxy-manno-octulosonate cytidylyltransferase (CMP-KDO synthetase): kdsB (HCR_03260).
Sedoheptulose 7-phosphate <=> D-glycero-beta-D-manno-Heptose 7-phosphate (R05645, EC 5.3.1.28). Catalysed by D-sedoheptulose 7-phosphate isomerase: gmhA1 (HCR_17500).
D-glycero-beta-D-manno-Heptose 7-phosphate => D-glycero-beta-D-manno-Heptose 1,7-bisphosphate. ATP + D-glycero-beta-D-manno-Heptose 7-phosphate <=> ADP + D-glycero-beta-D-manno-Heptose 1,7-bisphosphate (R05646, EC 2.7.1.167). Catalysed by D-beta-D-heptose 7-phosphate kinase / D-beta-D-heptose 1-phosphate adenosyltransferase: hldE (HCR_17480).
D-glycero-beta-D-manno-Heptose 1,7-bisphosphate => D-glycero-beta-D-manno-Heptose 1-phosphate. D-glycero-beta-D-manno-Heptose 1,7-bisphosphate + H2O <=> D-glycero-beta-D-manno-Heptose 1-phosphate + Orthophosphate (R05647, EC 3.1.3.82). Catalysed by D-glycero-D-manno-heptose 1,7-bisphosphate phosphatase: HCR_17440.
D-glycero-beta-D-manno-Heptose 1-phosphate => ADP-D-glycero-beta-D-manno-heptose. ATP + D-glycero-beta-D-manno-Heptose 1-phosphate <=> Diphosphate + ADP-D-glycero-beta-D-manno-heptose (R05644, EC 2.7.7.70). Catalysed by D-beta-D-heptose 7-phosphate kinase / D-beta-D-heptose 1-phosphate adenosyltransferase: hldE.
ADP-D-glycero-beta-D-manno-heptose <=> ADP-L-glycero-beta-D-manno-heptose (R05176, EC 5.1.3.20). Catalysed by ADP-L-glycero-D-manno-heptose 6-epimerase: hldD (HCR_17460).
Sedoheptulose 7-phosphate <=> D-glycero-alpha-D-manno-Heptose 7-phosphate (R09769, EC 5.3.1.28). Catalysed by D-sedoheptulose 7-phosphate isomerase: gmhA1.
D-glycero-alpha-D-manno-Heptose 1,7-bisphosphate => D-glycero-alpha-D-manno-Heptose 1-phosphate. D-glycero-alpha-D-manno-Heptose 1,7-bisphosphate + H2O <=> D-glycero-alpha-D-manno-Heptose 1-phosphate + Orthophosphate (R09771, EC 3.1.3.83). Catalysed by D-glycero-D-manno-heptose 1,7-bisphosphate phosphatase: HCR_17440.
Octadecanoyl-[acyl-carrier protein] + H. pylori KDO2-lipid IVA <=> Stearoyl-KDO2-lipid IVA + Acyl-carrier protein (R12193, EC 2.3.1.-). Catalysed by Kdo2-lipid IVA lauroyltransferase/acyltransferase: htrB.
D-Arabinose 5-phosphate <=> D-Ribulose 5-phosphate (R01530, EC 5.3.1.13). Catalysed by arabinose-5-phosphate isomerase: kpsF (HCR_14500).
3-Deoxy-D-manno-octulosonyl-lipid IV(A) + CMP-3-deoxy-D-manno-octulosonate <=> Di[3-deoxy-D-manno-octulosonyl]-lipid IV(A) + CMP (R06285, EC 2.4.99.13). Catalysed by 3-deoxy-D-manno-octulosonic-acid transferase: kdtA.

Other genes on the map:
HCR_17600: lipopolysaccharide heptosyltransferase I [K02841; EC 2.4.99.23]
HCR_14790: hypothetical protein [K02843; EC 2.4.99.24]
waaF (HCR_17520): heptosyltransferase II [K02843; EC 2.4.99.24]
